Organism: Dioscorea dumetorum
Source: MapMan bin assignment (PLAZA 5.0)

Kinase (1):
DDU440G0233

Factor (2):
DDU512G0175, DDU281G0005

MapMan bin: External stimuli response > pathogen > effector-triggered immunity (ETI) network > RIN4-RPM1 immune signalling
Identifier: 26.9.2.2
Parent bin: External stimuli response > pathogen > effector-triggered immunity (ETI) network
Child terms with annotated genes: External stimuli response > pathogen > effector-triggered immunity (ETI) network > RIN4-RPM1 immune signalling > RIN4-protein kinase (RIPK) (1); External stimuli response > pathogen > effector-triggered immunity (ETI) network > RIN4-RPM1 immune signalling > RIN4-regulatory factor (GCN4) (2)
